Fatty acid degradation - Acidovorax facilis
KEGG pathway afac00071
Organism: Acidovorax facilis (Prokaryotes > Bacteria > Betaproteobacteria > Acidovorax)
Genes are placed on KEGG's reference pathway by orthology. The organism may not use every step.
Only part of this genome's gene assignments is listed here.
Class: Metabolism > Lipid metabolism

Reactions
  Hexanoyl-CoA => trans-Hex-2-enoyl-CoA. Hexanoyl-CoA + FAD <=> trans-Hex-2-enoyl-CoA + FADH2 (R04751, EC 1.3.8.1). Catalysed by butyryl-CoA dehydrogenase: ACN9MJ_21820.
  3-Oxohexanoyl-CoA <=> Butanoyl-CoA + Acetyl-CoA. Acetyl-CoA + Butanoyl-CoA <=> CoA + 3-Oxohexanoyl-CoA (R01177, EC 2.3.1.9). Catalysed by acetyl-CoA C-acetyltransferase: ACN9MJ_13815, ACN9MJ_21845.
  Butanoyl-CoA => Crotonoyl-CoA. Butanoyl-CoA + FAD <=> FADH2 + Crotonoyl-CoA (R01175, EC 1.3.8.1). Catalysed by butyryl-CoA dehydrogenase: ACN9MJ_21820.
  Acetoacetyl-CoA <=> Acetyl-CoA. 2 Acetyl-CoA <=> CoA + Acetoacetyl-CoA (R00238, EC 2.3.1.9). Catalysed by acetyl-CoA C-acetyltransferase: ACN9MJ_13815, ACN9MJ_21845.
  Hexadecanoic acid <=> Palmitoyl-CoA. ATP + Hexadecanoic acid + CoA <=> AMP + Palmitoyl-CoA + Diphosphate (R01280, EC 6.2.1.3). Catalysed by long-chain-fatty-acid---CoA ligase: ACN9MJ_21085.

Modules complete in this genome
  beta-Oxidation, acyl-CoA synthesis (M00086)
